Lysine biosynthesis - Ereboglobus luteus
KEGG pathway elut00300
Organism: Ereboglobus luteus (Prokaryotes > Bacteria > Verrucomicrobiota > Ereboglobus)
The steps and any description are KEGG's general ones. This genome's genes are matched to them by orthology.
Class: Metabolism > Amino acid metabolism

Lysine biosynthesis, DAP dehydrogenase pathway, aspartate => lysine (module M00526, complete in this genome)
Step 1: L-Aspartate => 4-Phospho-L-aspartate. ATP + L-Aspartate <=> ADP + 4-Phospho-L-aspartate (R00480, EC 2.7.2.4). Catalysed by aspartate kinase: CKA38_01925.
Step 2: 4-Phospho-L-aspartate => L-Aspartate 4-semialdehyde. L-Aspartate 4-semialdehyde + Orthophosphate + NADP+ <=> 4-Phospho-L-aspartate + NADPH + H+ (R02291, EC 1.2.1.11). Catalysed by aspartate-semialdehyde dehydrogenase: CKA38_11370.
Step 3: L-Aspartate 4-semialdehyde => (2S,4S)-4-Hydroxy-2,3,4,5-tetrahydrodipicolinate. L-Aspartate 4-semialdehyde + Pyruvate <=> (2S,4S)-4-Hydroxy-2,3,4,5-tetrahydrodipicolinate + H2O (R10147, EC 4.3.3.7). Catalysed by 4-hydroxy-tetrahydrodipicolinate synthase: CKA38_08565, CKA38_13260.
Step 4: (2S,4S)-4-Hydroxy-2,3,4,5-tetrahydrodipicolinate => 2,3,4,5-Tetrahydrodipicolinate. 2,3,4,5-Tetrahydrodipicolinate + NAD+ + H2O <=> (2S,4S)-4-Hydroxy-2,3,4,5-tetrahydrodipicolinate + NADH + H+ (R04198, EC 1.17.1.8). Catalysed by 4-hydroxy-tetrahydrodipicolinate reductase: CKA38_13255. Alternatively: 2,3,4,5-Tetrahydrodipicolinate + NADP+ + H2O <=> (2S,4S)-4-Hydroxy-2,3,4,5-tetrahydrodipicolinate + NADPH + H+ (R04199, EC 1.17.1.8). Catalysed by 4-hydroxy-tetrahydrodipicolinate reductase: CKA38_13255.
Step 5: 2,3,4,5-Tetrahydrodipicolinate => L-2-Amino-6-oxoheptanedioate. L-2-Amino-6-oxoheptanedioate <=> 2,3,4,5-Tetrahydrodipicolinate + H2O (R04336). Non-enzymatic.
Step 6: L-2-Amino-6-oxoheptanedioate <=> meso-2,6-Diaminoheptanedioate. meso-2,6-Diaminoheptanedioate + NADP+ + H2O <=> L-2-Amino-6-oxoheptanedioate + Ammonia + NADPH + H+ (R02755, EC 1.4.1.16). Catalysed by diaminopimelate dehydrogenase: CKA38_04350.
Step 7: meso-2,6-Diaminoheptanedioate => L-Lysine. meso-2,6-Diaminoheptanedioate <=> L-Lysine + CO2 (R00451, EC 4.1.1.20). Catalysed by diaminopimelate decarboxylase: lysA (CKA38_03080).

Further reactions
- 2-Oxoadipate <=> L-2-Aminoadipate. L-2-Aminoadipate + 2-Oxoglutarate <=> 2-Oxoadipate + L-Glutamate (R01939, EC 2.6.1.39). Catalysed by 2-aminoadipate transaminase: CKA38_01315.
- N-Succinyl-2-L-amino-6-oxoheptanedioate <=> N-Succinyl-LL-2,6-diaminoheptanedioate. N-Succinyl-LL-2,6-diaminoheptanedioate + 2-Oxoglutarate <=> N-Succinyl-2-L-amino-6-oxoheptanedioate + L-Glutamate (R04475, EC 2.6.1.17). Catalysed by acetylornithine/N-succinyldiaminopimelate aminotransferase: CKA38_05155.
- meso-2,6-Diaminoheptanedioate => UDP-N-acetylmuramoyl-L-alanyl-gamma-D-glutamyl-meso-2,6-diaminopimelate. ATP + UDP-N-acetylmuramoyl-L-alanyl-D-glutamate + meso-2,6-Diaminoheptanedioate <=> ADP + Orthophosphate + UDP-N-acetylmuramoyl-L-alanyl-gamma-D-glutamyl-meso-2,6-diaminopimelate (R02788, EC 6.3.2.13). Catalysed by UDP-N-acetylmuramoyl-L-alanyl-D-glutamate--2,6-diaminopimelate ligase: CKA38_00705.
- UDP-N-acetylmuramoyl-L-alanyl-gamma-D-glutamyl-meso-2,6-diaminopimelate => UDP-N-acetylmuramoyl-L-alanyl-D-glutamyl-6-carboxy-L-lysyl-D-alanyl-D-alanine. ATP + UDP-N-acetylmuramoyl-L-alanyl-gamma-D-glutamyl-meso-2,6-diaminopimelate + D-Alanyl-D-alanine <=> ADP + Orthophosphate + UDP-N-acetylmuramoyl-L-alanyl-D-glutamyl-6-carboxy-L-lysyl-D-alanyl-D-alanine (R04617, EC 6.3.2.10). Catalysed by UDP-N-acetylmuramoyl-tripeptide--D-alanyl-D-alanine ligase: CKA38_00710.
- L-Homoserine <=> L-Aspartate 4-semialdehyde. L-Homoserine + NAD+ <=> L-Aspartate 4-semialdehyde + NADH + H+ (R01773, EC 1.1.1.3). Catalysed by homoserine dehydrogenase: CKA38_12225.
- L-Homoserine <=> L-Aspartate 4-semialdehyde. L-Homoserine + NADP+ <=> L-Aspartate 4-semialdehyde + NADPH + H+ (R01775, EC 1.1.1.3). Catalysed by homoserine dehydrogenase: CKA38_12225.

Modules complete in this genome
- Lysine biosynthesis, DAP dehydrogenase pathway, aspartate => lysine (M00526)
